pyrimidine deoxyribonucleosides salvage

Organism: Cannabis sativa Purple Kush
Source: Csativa_pkCyc enzyme list, placed on PMN pathways by enzyme name (computationally predicted pathway/genome database)

Identifier: PWY-7199
Pathway class: Pyrimidine Nucleotide Salvage
Part of: superpathway of pyrimidine deoxyribonucleoside salvage
Linked pathways: dTMP -> pyrimidine deoxyribonucleotide phosphorylation; dCMP -> pyrimidine deoxyribonucleotide phosphorylation
Evidence in the reference record: computational

Summary (from the reference record of this pathway):
General Background Deoxyribonucleotides are synthesised de novo at the diphosphate level through reduction of the 2’-hydroxyl group of the corresponding ribonucleotides (see pyrimidine deoxyribonucleotides de novo biosynthesis I). This reduction is mediated by the key enzyme ribonucleoside-diphosphate reductase. The de novo synthesis of ribonucleotides is very expensive, and organisms have adapted to salvage potential precursors from their environment. Since nucleotides can not be imported into the cell due to the negative charge of the phosphate groups, salvage is limited to free bases and nucleosides. Salvage is very important for many types of organisms and cells. It has been shown that in quiescent or terminally differentiated mammalian cells, resting in the G0 phase, ribonucleotide reductase is not produced due to a block during transcription and the cells rely on salvage for deoxyribonucleotides for DNA repair [PMID 3044582, 1696835]. Similarly, the salvage pathway is the sole provider of deoxyribonucleotides to be used in DNA repair or mitochondrial DNA replication in G1 cells. Studies with the plant Arabidopsis thaliana showed that uracil salvage is necessary for early development [PMID 19563437] and that uridine salvage plays a crucial role in photoassimilate allocation and partioning [PMID 21828290]. The deoxyribonucleosides enter through the cell membrane by facilitated diffusion via a low affinity, high capacity, non-concentrative nucleoside carrier protein with a wide specificity, possessed by almost all animal cells [PMID 3048401]. The next step in the salvage pathway is the phosphorylation of the nucleosides to monophosphates. Once phosphorylation occurs, the nucleotides are trapped intracellularly due to their negative charge. About This Pathway Deoxyribonucleoside kinases salvage deoxyribonucleosides by phosphorylating them at the 5' position. The key enzymes in the salvage of pyrimidine deoxyribonucleosides are thymidine kinase (EC 2.7.1.21) (which also phosphorylates deoxyuridine) and deoxycytidine kinase (EC 2.7.1.74). This salvage pathway is well characterized in bacteria [PMID 402352], mammals [PMID 7494863], and plants [PMID 22897443]. Mammalian cells contain both of these kinases. In humans deoxycytidine kinase is encoded by the DCK gene, while two isozymes, encoded by TK1 and TK2, catalyze thymidine kinase activity [PMID 6281270, 8380161]. Arabidopsis thaliana posseses two thymidine kinase genes (TK1a and TK1b), and a broad substrate range deoxynucleoside kinase encoded by a single DNK gene that can phosphorylate both 2'-deoxyuridine and 2'-deoxycytidine [PMID 22897443]. Most eubacteria also employ this salvage pathway. However, some organisms, including Escherichia coli and Salmonella enterica enterica serovar Typhi, lack the enzyme that phosphorylates deoxycytidine. The yeast Saccharomyces cerevisiae does not have any deoxyribonucleoside kinases, and thus does not possess this pathway. In addition to these two kinases, the pathway also shows how 2'-deoxycytidine can be salvaged for the synthesis of deoxythymidine nucleotides. This is enabled by deamination to 2'-deoxyuridine, followed by phosphorylation by thymidine kinase to form dUMP. The latter can be converted directly to dTMP by the action of thymidylate synthase (EC 2.1.1.45).

Reactions in order:
1. H+ + H2O + 2'-deoxycytidine => 2'-deoxyuridine + ammonium (EC 3.5.4.5; CYTIDEAM-RXN)
   enzyme: deoxycytidine deaminase, encoded by PK09855.1
2. 2'-deoxyuridine + ATP => H+ + dUMP + ADP (EC 2.7.1.145, 2.7.1.21; DURIDKI-RXN)
   no enzyme is linked to this step in the database
3. a 5,10-methylenetetrahydrofolate + dUMP => dTMP + a 7,8-dihydrofolate (EC 2.1.1.45; THYMIDYLATESYN-RXN)
   enzyme: thymidylate synthase, encoded by PK00931.1, PK20295.1, PK16945.1
4. thymidine + ATP => H+ + dTMP + ADP (EC 2.7.1.145, 2.7.1.21; THYKI-RXN)
   enzyme: thymidine kinase, encoded by PK15498.1, PK11367.1, PK22920.1, PK20402.1, PK23476.1, PK23567.1, PK07660.1, PK22930.1, PK08655.1, PK01317.1
5. 2'-deoxycytidine + a nucleoside triphosphate => dCMP + a nucleoside diphosphate + H+ (EC 2.7.1.74; DEOXYCYTIDINE-KINASE-RXN)
   enzyme: 2'-deoxycytidine kinase, encoded by PK02512.1
   follows step 1

Genes (15): PK09855.1, PK00931.1, PK20295.1, PK16945.1, PK15498.1, PK11367.1, PK22920.1, PK20402.1, PK23476.1, PK23567.1, PK07660.1, PK22930.1, PK08655.1, PK01317.1, PK02512.1
